Molybdopterin biosynthesis in Citreimonas salinaria

Class: Cofactor biosynthesis. Proteins placed by automatic annotation (unreviewed entries).

Member: molybdopterin synthase (EC 2.8.1.12). Genes: SAMN05444340_101121 (A0A1H3F1R4)
  2 [molybdopterin-synthase sulfur-carrier protein]-C-terminal-Gly-aminoethanethioate + cyclic pyranopterin phosphate + H2O = molybdopterin + 2 [molybdopterin-synthase sulfur-carrier protein]-C-terminal Gly-Gly + 2 H(+) [RHEA:26333]
Member: molybdopterin molybdotransferase (EC 2.10.1.1). Genes: SAMN05444340_101115 (A0A1H3F2U5), SAMN05444340_102185 (A0A1H3G8U5), SAMN05444340_1039 (A0A1H3GSW0)
  adenylyl-molybdopterin + molybdate = Mo-molybdopterin + AMP + H(+) [RHEA:35047]
Member: GTP 3',8-cyclase (EC 4.1.99.22). Genes: moaA (SAMN05444340_103107, A0A1H3GXL6)
  GTP + AH2 + S-adenosyl-L-methionine = (8S)-3',8-cyclo-7,8-dihydroguanosine 5'-triphosphate + 5'-deoxyadenosine + L-methionine + A + H(+) [RHEA:49576]
Member: cyclic pyranopterin monophosphate synthase (EC 4.6.1.17). Genes: moaC (SAMN05444340_102186, A0A1H3G6X9)
  (8S)-3',8-cyclo-7,8-dihydroguanosine 5'-triphosphate = cyclic pyranopterin phosphate + diphosphate [RHEA:49580]
Other members. Genes: SAMN05444340_10481 (A0A1H3HPT2), SAMN05444340_105119 (A0A1H3IKF5)
